Menaquinone biosynthesis in Actinomyces radicidentis

Class: Quinol/quinone metabolism. Proteins placed by automatic annotation (unreviewed entries).

Sub-pathway: menaquinol from 1,4-dihydroxy-2-naphthoate
Step 1 of 2: 1,4-dihydroxy-2-naphthoate polyprenyltransferase (EC 2.5.1.74). Genes: menA (AXF14_02195, A0A0X8JDS9)
  an all-trans-polyprenyl diphosphate + 1,4-dihydroxy-2-naphthoate + H(+) = a 2-demethylmenaquinol + CO2 + diphosphate [RHEA:26478]
Step 2 of 2: demethylmenaquinone methyltransferase (EC 2.1.1.163). Genes: menG (AXF14_01955, A0A0X8JCX0)
  a 2-demethylmenaquinol + S-adenosyl-L-methionine = a menaquinol + S-adenosyl-L-homocysteine + H(+) [RHEA:42640]

Not placed at a step:
Member: o-succinylbenzoate synthase (EC 4.2.1.113). Genes: menC (AXF14_02035, A0A120KLI6)
  (1R,6R)-6-hydroxy-2-succinyl-cyclohexa-2,4-diene-1-carboxylate = 2-succinylbenzoate + H2O [RHEA:10196]
Member: 2-succinyl-5-enolpyruvyl-6-hydroxy-3-cyclohexene-1-carboxylic-acid synthase (EC 2.2.1.9). Genes: menD (AXF14_02030, A0A109W244)
  isochorismate + 2-oxoglutarate + H(+) = 5-enolpyruvoyl-6-hydroxy-2-succinyl-cyclohex-3-ene-1-carboxylate + CO2 [RHEA:25593]
Member: 1,4-dihydroxy-2-naphthoyl-CoA synthase (EC 4.1.3.36). Genes: menB (AXF14_02165, A0A0X8JD11)
  2-succinylbenzoyl-CoA + H(+) = 1,4-dihydroxy-2-naphthoyl-CoA + H2O [RHEA:26562]
